A KEGG organism pathway
Organism: Sphingobium indicum UT26S (Prokaryotes > Bacteria > Alphaproteobacteria > Sphingobium)
Projected from a reference pathway through KEGG orthologs, so not all of it need apply to this organism.

Reactions:
1-Acyl-sn-glycerol 3-phosphate => Phosphatidate. Phosphatidate + CoA <=> 1-Acyl-sn-glycerol 3-phosphate + Acyl-CoA (R02241, EC 2.3.1.51). Catalysed by 1-acyl-sn-glycerol-3-phosphate acyltransferase: plsC (SJA_C1-01190).
Glycerol => sn-Glycerol 3-phosphate. ATP + Glycerol <=> ADP + sn-Glycerol 3-phosphate (R00847, EC 2.7.1.30). Catalysed by glycerol kinase: glpK (SJA_C1-07240).
Acyl phosphate + sn-Glycerol 3-phosphate => 1-Acyl-sn-glycerol 3-phosphate. Acyl phosphate + sn-Glycerol 3-phosphate <=> 1-Acyl-sn-glycerol 3-phosphate + Orthophosphate (R12241, EC 2.3.1.275). Catalysed by acyl phosphate:glycerol-3-phosphate acyltransferase: ygiH (SJA_C1-17180).
Digalactosyl-diacylglycerol => 1,2-Diacyl-3-beta-D-galactosyl-sn-glycerol. Digalactosyl-diacylglycerol + H2O <=> 1,2-Diacyl-3-beta-D-galactosyl-sn-glycerol + D-Galactose (R04470, EC 3.2.1.22). Catalysed by alpha-galactosidase: galA (SJA_C2-02330).
1,2-Diacyl-sn-glycerol => 1,2-Diacyl-3-alpha-D-glucosyl-sn-glycerol. UDP-glucose + 1,2-Diacyl-sn-glycerol <=> UDP + 1,2-Diacyl-3-alpha-D-glucosyl-sn-glycerol (R10850, EC 2.4.1.337). Catalysed by 1,2-diacylglycerol 3-alpha-glucosyltransferase/glucuronosyltransferase: SJA_C1-12500.
D-Glyceraldehyde <=> D-Glycerate. D-Glyceraldehyde + NAD+ + H2O <=> D-Glycerate + NADH + H+ (R01752, EC 1.2.1.3). Catalysed by aldehyde dehydrogenase (NAD+): SJA_C1-18760.
D-Glycerate => 3-Phospho-D-glycerate. ATP + D-Glycerate <=> ADP + 3-Phospho-D-glycerate (R01514, EC 2.7.1.31). Catalysed by D-glycerate 3-kinase: SJA_C1-28990.
Acyl-[acyl-carrier protein] => Acyl phosphate. Acyl-[acyl-carrier protein] + Orthophosphate <=> Acyl phosphate + Acyl-carrier protein (R12240, EC 2.3.1.274). Catalysed by phosphate acyltransferase: plsX (SJA_C1-32380).

The pathway described above: Glycerolipid metabolism - Sphingobium indicum UT26S
KEGG pathway sjp00561
Class: Metabolism > Lipid metabolism
